EMBL GEMs Pseudoxanthomonas indica P15: Glycine, serine, alanine, and threonine metabolism
Organism: Pseudoxanthomonas indica P15
3 reactions and 2 genes.
The model file names no subsystems; reactions are grouped by the subsystem or pathway that their identifiers have in BiGG, VMH, KEGG or MetaCyc, so a group may be only a fragment of its pathway.

reaction | equation | compartment | EC | gene rule | PMID
Glycine C acetyltransferase  irreversible | L-2-Amino-3-oxobutanoate + CoA → Acetyl-CoA + Glycine | cytosol | 2.3.1.37 | WP_079725080.1 | -
L-allo-Threonine Aldolase | L-Allo-threonine → Acetaldehyde + Glycine | cytosol | 4.1.2.5 | WP_079724800.1 | -
Threonine aldolase | L-Threonine → Acetaldehyde + Glycine | cytosol | 4.1.2.5 | WP_079724800.1 | -